Organism: Marivirga tractuosa DSM 4126, genome GCF_000183425.1 (Bacteroidota); 1 of 17 orthologous groups of one pathway present.

- Ycf37, Photosystem I assembly protein Ycf37, contains TPR repeats (COG5714): FTRAC_RS01630 (WP_013452484.1, 1022 aa), FTRAC_RS06605 (WP_013453459.1, 390 aa), FTRAC_RS06865 (WP_013453511.1, 1579 aa), FTRAC_RS18485 (WP_013455811.1, 602 aa), FTRAC_RS19045 (WP_245546011.1, 681 aa)
Not found in this genome: PsaA (COG5701), PsaB (COG5702), PsaC (COG5703), PsaD (COG5704), PsaE (COG5705), PsaF (COG5706), PsaI (COG5707), PsaJ (COG5708), PsaK (COG5709), PsaL (COG5710), PsaM (COG5711), Ycf4 (COG5712), Ycf3 (COG5713), Ycf33 (COG5715), LHCA5 (COG5743), PsaX (COG5745)

Pathway or system: Photosystem I.
